# Protein modification > acetylation

Organism: Coffea canephora
Source: MapMan bin assignment (PLAZA 5.0)

Protein modification > acetylation > NatA N-terminal acetylase complex (2):
Cc02_g28810, Cc04_g03600

Protein modification > acetylation > NatB N-terminal acetylase complex (2):
- Cc01_g14850
- Cc01_g19390

Protein modification > acetylation > NatC N-terminal acetylase complex (3):
Cc06_g08000, Cc06_g08010, Cc07_g01310

Protein modification > acetylation > N-terminal acetylase (NatD) (1):
Cc04_g09250

Protein modification > acetylation > N-terminal acetylase (NatE) (1):
- Cc11_g01650

Protein modification > acetylation > N-terminal acetylase (NAA70) (1):
- Cc02_g11320

Protein modification > acetylation > N-terminal acetylase (NAA60) (1):
Cc02_g00190

Identifier: 18.2
Parent bin: Protein modification
Child terms with annotated genes: Protein modification > acetylation > NatA N-terminal acetylase complex (2); Protein modification > acetylation > NatB N-terminal acetylase complex (2); Protein modification > acetylation > NatC N-terminal acetylase complex (3); Protein modification > acetylation > N-terminal acetylase (NatD) (1); Protein modification > acetylation > N-terminal acetylase (NatE) (1); Protein modification > acetylation > N-terminal acetylase (NAA70) (1); Protein modification > acetylation > N-terminal acetylase (NAA60) (1)
